Purine salvage in Cellulosimicrobium cellulans PSBB019

Genome GCF_002162335.1 (Actinomycetota); 4 of 5 orthologous groups present.

- XapA, Purine nucleoside phosphorylase (COG0005; EC 2.4.2.1): CBR64_RS15245 (WP_087471569.1, 283 aa)
- Apt, Adenine/guanine phosphoribosyltransferases (COG0503; EC 2.4.2.7): CBR64_RS17020 (WP_087472913.1, 751 aa), CBR64_RS18060 (WP_087471986.1, 201 aa)
- HptA, Hypoxanthine-guanine phosphoribosyltransferase (COG0634; EC 2.4.2.8): CBR64_RS04135 (WP_047233909.1, 184 aa)
- Hpt1, Hypoxanthine phosphoribosyltransferase (COG2236; EC  2.4.2.8;EC 2.4.2.22): CBR64_RS01820 (WP_087472456.1, 175 aa)
Not found in this genome: DeoD (COG0813)
